One subsystem of EMBL GEMs Streptomyces rochei NRRL B 2410, a genome-scale metabolic model of Streptomyces rochei NRRL B 2410: 8 reactions and 6 genes.
The model file names no subsystems; reactions are grouped by the subsystem or pathway that their identifiers have in BiGG, VMH, KEGG or MetaCyc, so a group may be only a fragment of its pathway.

1. D alanyl aminopeptidase, EC 3.4.13.22
   D-Alanyl-D-alanine + H2O → 2 D-Alanine  (extracellular space)
   Genes: P7W03_RS29405

2. Dihydroxy acid dehydratase  2 3 dihydroxy 3 methylpentanoate
   (R)-2,3-Dihydroxy-3-methylpentanoate → H2O + R 2 Oxo 3 methylpentanoate  (cytosol)
   Genes: WP_086875490.1

3. Isoleucine dehydrogenase, EC 1.4.1.20, 1.4.1.9
   H2O + L-Isoleucine + NAD+ ⇌ H+ + NADH + Ammonium + R 2 Oxo 3 methylpentanoate  (cytosol)
   Genes: P7W03_RS17120

4. Gamma glutamyltransferase, EC 3.4.19, 3.4.19.13
   Reduced glutathione + H2O ⇌ Cys-Gly + L-Glutamate  (extracellular space)
   Genes: WP_086875542.1

5. Imidazolonepropionase, EC 3.5.2, 3.5.2.7
   H2O + 4-Imidazolone-5-propanoate → N-Formimidoyl-L-glutamate  (cytosol)
   Genes: WP_019329967.1

6. 5 deoxyribos 5 ylhomocysteinase, EC 4.4.1.21
   H2O + S-Ribosyl-L-homocysteine → L-Homocysteine + D-Ribose  (cytosol)

7. Ornithine transaminase, EC 2.6.1.13
   2-Oxoglutarate + L Ornithine → L-Glutamate + L-Glutamate 5-semialdehyde  (cytosol)
   Genes: WP_086876540.1

8. Ornithine transacetylase, EC 2.3.1.35
   N2-Acetyl-L-ornithine + L-Glutamate ⇌ N-Acetyl-L-glutamate + L Ornithine  (cytosol)

Subsystem: Amino acids and related molecules